A KEGG organism pathway
Organism: Agromyces aureus (Prokaryotes > Bacteria > Actinomycetota > Agromyces)
Genes are placed on KEGG's reference pathway by orthology. The organism may not use every step.

Reactions:
- 5-Aminopentanoate <=> 5-Oxopentanoate. 5-Aminopentanoate + 2-Oxoglutarate <=> 5-Oxopentanoate + L-Glutamate (R02274, EC 2.6.1.48). Catalysed by 4-aminobutyrate aminotransferase / (S)-3-amino-2-methylpropionate transaminase / 5-aminovalerate transaminase: ATC03_02635, ATC03_13395.
- 5-Oxopentanoate <=> Glutarate. 5-Oxopentanoate + NAD+ + H2O <=> Glutarate + NADH + H+ (R02401, EC 1.2.1.20). Catalysed by succinate-semialdehyde dehydrogenase / glutarate-semialdehyde dehydrogenase: ATC03_02645, ATC03_02875, ATC03_02970, gabD2 (ATC03_07410).
- Glutaryl-CoA => Crotonoyl-CoA. Glutaryl-CoA + Electron-transferring flavoprotein <=> Crotonoyl-CoA + Reduced electron-transferring flavoprotein + CO2 (R02488, EC 1.3.8.6). Catalysed by glutaryl-CoA dehydrogenase: ATC03_02895, ATC03_14050, ATC03_16335.
- Acetoacetyl-CoA => Acetyl-CoA. 2 Acetyl-CoA <=> CoA + Acetoacetyl-CoA (R00238, EC 2.3.1.9). Catalysed by acetyl-CoA C-acetyltransferase: ATC03_08000, ATC03_10680, ATC03_13340, ATC03_16330.
- Enzyme N6-(dihydrolipoyl)lysine => Enzyme N6-(lipoyl)lysine. Enzyme N6-(dihydrolipoyl)lysine + NAD+ <=> Enzyme N6-(lipoyl)lysine + NADH + H+ (R07618, EC 1.8.1.4). Catalysed by dihydrolipoyl dehydrogenase: ATC03_10395, ATC03_17945.

The pathway described above: Lysine degradation - Agromyces aureus
KEGG pathway agy00310
Class: Metabolism > Amino acid metabolism
